AURKC: predicted functional interactions
Reactome functional interaction network. Organism: Homo sapiens.

- AURKC has a predicted functional interaction (classifier score) with AURKA (0.95), BIRC5 (0.95), BUB1 (0.91), BUB1B (0.88), CENPA (0.89), KIF11 (0.88), NEK11 (0.92), NEK2 (0.92), PLK1 (0.89), PLK2 (0.88), PLK3 (0.91), PLK4 (0.90), TACC2 (0.92).